Organism: Chenopodium quinoa
Source: MapMan bin assignment (PLAZA 5.0)

Genes assigned to this bin (2):
- LOC110700684 (protein LEO1 homolog)
- LOC110726356 (protein LEO1 homolog)

MapMan bin: RNA biosynthesis > RNA polymerase II-dependent transcription > transcription elongation > PAF1C transcription initiation and elongation complex > component VIP4/LEO1
Identifier: 15.3.5.1.2
Parent bin: RNA biosynthesis > RNA polymerase II-dependent transcription > transcription elongation > PAF1C transcription initiation and elongation complex
